Organism: Fervidicella metallireducens AeB. Proteins placed by automatic annotation (unreviewed entries).

Sub-pathway: S-adenosylmethioninamine from S-adenosyl-L-methionine
Step 1 of 1: adenosylmethionine decarboxylase (EC 4.1.1.50). Genes: speD (Q428_06320, A0A017RVD7)
  S-adenosyl-L-methionine + H(+) = S-adenosyl 3-(methylsulfanyl)propylamine + CO2 [RHEA:15981]

Pathway: S-adenosylmethioninamine biosynthesis (amine and polyamine biosynthesis) in Fervidicella metallireducens AeB.
